AGORA2 Aggregatibacter aphrophilus F0387: Peptide metabolism
Organism: Aggregatibacter aphrophilus F0387
18 reactions and 5 genes.

1. Hydrolysis of L-alanyl-L-aspartate, EC 3.4.11.23
   L-alanyl-L-aspartate + H2O ⇌ L-alanine + L-aspartate  (cytosol)
   Genes: HMPREF9335_RS10125 or HMPREF9335_RS00735 or HMPREF9335_RS09265 or HMPREF9335_RS01265 or HMPREF9335_RS05765

2. Hydrolysis of L-alanyl-L-glutamine, EC 3.4.11.23
   L-alanyl-L-glutamine + H2O ⇌ L-alanine + L-glutamine  (cytosol)
   Genes: HMPREF9335_RS10125 or HMPREF9335_RS00735 or HMPREF9335_RS09265 or HMPREF9335_RS01265 or HMPREF9335_RS05765

3. Hydrolysis of L-alanyl-L-glutamate, EC 3.4.11.23
   L-alanyl-L-glutamate + H2O ⇌ L-alanine + L-glutamate  (cytosol)
   Genes: HMPREF9335_RS10125 or HMPREF9335_RS00735 or HMPREF9335_RS09265 or HMPREF9335_RS01265 or HMPREF9335_RS05765

4. Hydrolysis of L-alanylglycine, EC 3.4.11.23
   L-alanylglycine + H2O ⇌ L-alanine + Glycine  (cytosol)
   Genes: HMPREF9335_RS10125 or HMPREF9335_RS00735 or HMPREF9335_RS09265 or HMPREF9335_RS01265 or HMPREF9335_RS05765

5. Hydrolysis of L-alanyl-L-histidine, EC 3.4.11.23
   L-alanyl-L-histidine + H2O ⇌ L-alanine + L-histidine  (cytosol)
   Genes: HMPREF9335_RS10125 or HMPREF9335_RS00735 or HMPREF9335_RS09265 or HMPREF9335_RS01265 or HMPREF9335_RS05765

6. Hydrolysis of L-alanyl-L-leucine, EC 3.4.11.23
   L-alanyl-L-leucine + H2O ⇌ L-alanine + L-leucine  (cytosol)
   Genes: HMPREF9335_RS10125 or HMPREF9335_RS00735 or HMPREF9335_RS09265 or HMPREF9335_RS01265 or HMPREF9335_RS05765

7. Hydrolysis of L-alanyl-L-threonine, EC 3.4.11.23
   L-alanyl-L-threonine + H2O ⇌ L-alanine + L-threonine  (cytosol)
   Genes: HMPREF9335_RS10125 or HMPREF9335_RS00735 or HMPREF9335_RS09265 or HMPREF9335_RS01265 or HMPREF9335_RS05765

8. Hydrolysis of L-methionyl-L-alanine, EC 3.4.11.23
   H2O + L-methionyl-L-alanine ⇌ L-alanine + L-methionine  (cytosol)
   Genes: HMPREF9335_RS10125 or HMPREF9335_RS00735 or HMPREF9335_RS09265 or HMPREF9335_RS01265 or HMPREF9335_RS05765

9. Hydrolysis of Glycyl-L-methionine, EC 3.4.11.23
   Glycyl-L-methionine + H2O ⇌ Glycine + L-methionine  (cytosol)
   Genes: HMPREF9335_RS10125 or HMPREF9335_RS00735 or HMPREF9335_RS09265 or HMPREF9335_RS01265 or HMPREF9335_RS05765

10. Hydrolysis of Glycyl-L-asparagine, EC 3.4.11.23
   Glycyl-L-asparagine + H2O ⇌ L-asparagine + Glycine  (cytosol)
   Genes: HMPREF9335_RS10125 or HMPREF9335_RS00735 or HMPREF9335_RS09265 or HMPREF9335_RS01265 or HMPREF9335_RS05765

11. Hydrolysis of Glycyl-L-aspartate, EC 3.4.11.23
   Glycyl-L-aspartate + H2O ⇌ L-aspartate + Glycine  (cytosol)
   Genes: HMPREF9335_RS10125 or HMPREF9335_RS00735 or HMPREF9335_RS09265 or HMPREF9335_RS01265 or HMPREF9335_RS05765

12. Hydrolysis of Glycyl-L-glutamine, EC 3.4.11.23
   Glycyl-L-glutamine + H2O ⇌ L-glutamine + Glycine  (cytosol)
   Genes: HMPREF9335_RS10125 or HMPREF9335_RS00735 or HMPREF9335_RS09265 or HMPREF9335_RS01265 or HMPREF9335_RS05765

13. Hydrolysis of Glycyl-L-glutamate, EC 3.4.11.23
   Glycyl-L-glutamate + H2O ⇌ L-glutamate + Glycine  (cytosol)
   Genes: HMPREF9335_RS10125 or HMPREF9335_RS00735 or HMPREF9335_RS09265 or HMPREF9335_RS01265 or HMPREF9335_RS05765

14. Hydrolysis of Glycylleucine, EC 3.4.11.2
   Glycylleucine + H2O ⇌ Glycine + L-leucine  (cytosol)
   Genes: HMPREF9335_RS10125 or HMPREF9335_RS00735 or HMPREF9335_RS09265 or HMPREF9335_RS01265 or HMPREF9335_RS05765

15. Hydrolysis of Glycylphenylalanine, EC 3.4.11.2
   Glycylphenylalanine + H2O ⇌ Glycine + L-phenylalanine  (cytosol)
   Genes: HMPREF9335_RS10125 or HMPREF9335_RS00735 or HMPREF9335_RS09265 or HMPREF9335_RS01265 or HMPREF9335_RS05765

16. Hydrolysis of Prolylglycine, EC 3.4.13.18
   Glycylproline + H2O ⇌ Glycine + L-proline  (cytosol)
   Genes: HMPREF9335_RS10125 or HMPREF9335_RS00735 or HMPREF9335_RS09265 or HMPREF9335_RS01265 or HMPREF9335_RS05765

17. Hydrolysis of Glycyl-L-tyrosine, EC 3.4.11.23
   Glycyl-L-tyrosine + H2O ⇌ Glycine + L-tyrosine  (cytosol)
   Genes: HMPREF9335_RS10125 or HMPREF9335_RS00735 or HMPREF9335_RS09265 or HMPREF9335_RS01265 or HMPREF9335_RS05765

18. Gly-Cys aminopeptidase
   Gly-Cys + H2O → L-cysteine + Glycine  (cytosol)
   Genes: HMPREF9335_RS10125 or HMPREF9335_RS00735 or HMPREF9335_RS09265 or HMPREF9335_RS01265 or HMPREF9335_RS05765

Genes: HMPREF9335_RS10125, HMPREF9335_RS00735, HMPREF9335_RS09265, HMPREF9335_RS01265, HMPREF9335_RS05765